Organism: Dysgonomonas gadei ATCC BAA-286. Proteins placed by automatic annotation (unreviewed entries).

Member: phenylacetate--CoA ligase (EC 6.2.1.30). Genes: HMPREF9455_00261 (F5IT44)
  2-phenylacetate + ATP + CoA = phenylacetyl-CoA + AMP + diphosphate [RHEA:20956]

Pathway: phenylacetate degradation (aromatic compound metabolism) in Dysgonomonas gadei ATCC BAA-286.
